A KEGG organism pathway
Organism: Pantoea rwandensis (Prokaryotes > Bacteria > Enterobacteria > Pantoea)
Derived from the reference map by orthology, which does not show that the pathway is active here.

Genes
- LH22_06410: 5-formyltetrahydrofolate cyclo-ligase [K01934; EC 6.3.3.2]
- folA (LH22_19055): dihydrofolate reductase [K00287; EC 1.5.1.3]
- LH22_07805: serine hydroxymethyltransferase [K00600; EC 2.1.2.1]
- LH22_06725: thymidylate synthase [K00560; EC 2.1.1.45]
- LH22_07475: homocysteine methyltransferase [K00547; EC 2.1.1.10]
- metH (LH22_01025): B12-dependent methionine synthase [K00548; EC 2.1.1.13]

This pathway is Folate transport and metabolism - Pantoea rwandensis.
KEGG pathway kln04981
Class: Organismal Systems > Digestive system
